Organism: Gallus gallus

Inferred computationally, by protein orthology, from the curated human pathway; names of forms and residue numbers follow that pathway's proteins.

Steps:

1. Activated Phospholipase C beta-1 hydrolyzes 1-Phosphatidyl-D-myo-inositol 4,5-bisphosphate
PIP2 [plasma membrane] + H2O [cytosol] => H+ [cytosol] + DAG [plasma membrane] + IP3 [cytosol]
Enzyme or catalyst: PLC beta1,2,3:G-alpha(q):GTP [plasma membrane], C-type glycerophospholipase activity (active unit: PLC beta1,2,3) (EC 3.1.4.3)
Where:
  PIP2 = 1-phosphatidyl-1D-myo-inositol 4,5-bisphosphate(5-)
  DAG = 1,2-diacyl-sn-glycerol
  IP3 = 1D-myo-inositol 1,4,5-trisphosphate(6-)
  PLC beta1,2,3:G-alpha(q):GTP = complex of PLC beta1,2,3, G-alpha(q) 11,14,15,Q:GTP
  PLC beta1,2,3 = any of PLCB1, PLCB2
  G-alpha(q) 11,14,15,Q:GTP = complex of GTP, G(q) alpha 11,14,15,Q
  G(q) alpha 11,14,15,Q = any of GNA11, GNA14, GNAQ (RCJMB04_23b22)
References, PMID: 2841328, 11588141

Participating genes (5): GNA11, GNA14, PLCB1, PLCB2, RCJMB04_23b22

These steps make up the pathway: Fatty Acids bound to GPR40 (FFAR1) regulate insulin secretion
Reactome R-GGA-434316; GO: positive regulation of insulin secretion (GO:0032024)

Parent pathway: Free fatty acids regulate insulin secretion

References, PMID: 19758793, 19401434, 17101212, 18606873, 12496284, 16289108, 12565875, 12629551